A KEGG organism pathway
Organism: Emiliania huxleyi (Eukaryotes > Protists > other Eukaryota > Haptophyta)
Genes are placed on KEGG's reference pathway by orthology. The organism may not use every step.

## Reaction sequence 1 (genes listed for only part of it)
1. Acyl-CoA + Acetyl-CoA => 3-Oxoacyl-CoA. Acyl-CoA + Acetyl-CoA <=> CoA + 3-Oxoacyl-CoA (R00391, EC 2.3.1.16). Catalysed by acetyl-CoA acyltransferase: EMIHUDRAFT_434807, ACAT1 (EMIHUDRAFT_445047).
2. 3-Oxoacyl-CoA <=> (3S)-3-Hydroxyacyl-CoA. (3S)-3-Hydroxyacyl-CoA + NAD+ <=> 3-Oxoacyl-CoA + NADH + H+ (R01778, EC 1.1.1.211). Catalysed by enoyl-CoA hydratase / long-chain 3-hydroxyacyl-CoA dehydrogenase: EMIHUDRAFT_239062, EMIHUDRAFT_436024, EMIHUDRAFT_442209.
3. (3S)-3-Hydroxyacyl-CoA <=> trans-2,3-Dehydroacyl-CoA. (3S)-3-Hydroxyacyl-CoA <=> trans-2,3-Dehydroacyl-CoA + H2O (R02685, EC 4.2.1.17). Catalysed by enoyl-CoA hydratase / long-chain 3-hydroxyacyl-CoA dehydrogenase: EMIHUDRAFT_239062, EMIHUDRAFT_436024, EMIHUDRAFT_442209.
4. trans-2,3-Dehydroacyl-CoA => Acyl-CoA. Reaction R07162. No gene is listed for this step.
5. From the substrate of step 1: Butanoyl-CoA + Acetyl-CoA => 3-Oxohexanoyl-CoA. Acetyl-CoA + Butanoyl-CoA <=> CoA + 3-Oxohexanoyl-CoA (R01177, EC 2.3.1.16). Catalysed by acetyl-CoA acyltransferase: EMIHUDRAFT_434807, ACAT1.
6. 3-Oxohexanoyl-CoA <=> (S)-Hydroxyhexanoyl-CoA. (S)-Hydroxyhexanoyl-CoA + NAD+ <=> 3-Oxohexanoyl-CoA + NADH + H+ (R04748, EC 1.1.1.211). Catalysed by enoyl-CoA hydratase / long-chain 3-hydroxyacyl-CoA dehydrogenase: EMIHUDRAFT_239062, EMIHUDRAFT_436024, EMIHUDRAFT_442209.
7. (S)-Hydroxyhexanoyl-CoA <=> trans-Hex-2-enoyl-CoA. (S)-Hydroxyhexanoyl-CoA <=> trans-Hex-2-enoyl-CoA + H2O (R04749, EC 4.2.1.17). Catalysed by enoyl-CoA hydratase / long-chain 3-hydroxyacyl-CoA dehydrogenase: EMIHUDRAFT_239062, EMIHUDRAFT_436024, EMIHUDRAFT_442209.
8. trans-Hex-2-enoyl-CoA => Hexanoyl-CoA. Reaction R06985. No gene is listed for this step.
9. Hexanoyl-CoA + Acetyl-CoA => 3-Oxooctanoyl-CoA. Hexanoyl-CoA + Acetyl-CoA <=> CoA + 3-Oxooctanoyl-CoA (R04747, EC 2.3.1.16). Catalysed by acetyl-CoA acyltransferase: EMIHUDRAFT_434807, ACAT1.
10. 3-Oxooctanoyl-CoA <=> (S)-3-Hydroxyoctanoyl-CoA. (S)-3-Hydroxyoctanoyl-CoA + NAD+ <=> 3-Oxooctanoyl-CoA + NADH + H+ (R04745, EC 1.1.1.211). Catalysed by enoyl-CoA hydratase / long-chain 3-hydroxyacyl-CoA dehydrogenase: EMIHUDRAFT_239062, EMIHUDRAFT_436024, EMIHUDRAFT_442209.
11. (S)-3-Hydroxyoctanoyl-CoA <=> trans-Oct-2-enoyl-CoA. (S)-3-Hydroxyoctanoyl-CoA <=> trans-Oct-2-enoyl-CoA + H2O (R04746, EC 4.2.1.17). Catalysed by enoyl-CoA hydratase / long-chain 3-hydroxyacyl-CoA dehydrogenase: EMIHUDRAFT_239062, EMIHUDRAFT_436024, EMIHUDRAFT_442209.
12. trans-Oct-2-enoyl-CoA => Octanoyl-CoA. Reaction R03776. No gene is listed for this step.
13. Octanoyl-CoA + Acetyl-CoA => 3-Oxodecanoyl-CoA. Octanoyl-CoA + Acetyl-CoA <=> CoA + 3-Oxodecanoyl-CoA (R03778, EC 2.3.1.16). Catalysed by acetyl-CoA acyltransferase: EMIHUDRAFT_434807, ACAT1.
14. 3-Oxodecanoyl-CoA <=> (S)-Hydroxydecanoyl-CoA. (S)-Hydroxydecanoyl-CoA + NAD+ <=> 3-Oxodecanoyl-CoA + NADH + H+ (R04743, EC 1.1.1.211). Catalysed by enoyl-CoA hydratase / long-chain 3-hydroxyacyl-CoA dehydrogenase: EMIHUDRAFT_239062, EMIHUDRAFT_436024, EMIHUDRAFT_442209.
15. (S)-Hydroxydecanoyl-CoA <=> trans-Dec-2-enoyl-CoA. (S)-Hydroxydecanoyl-CoA <=> trans-Dec-2-enoyl-CoA + H2O (R04744, EC 4.2.1.17). Catalysed by enoyl-CoA hydratase / long-chain 3-hydroxyacyl-CoA dehydrogenase: EMIHUDRAFT_239062, EMIHUDRAFT_436024, EMIHUDRAFT_442209.
16. trans-Dec-2-enoyl-CoA => Decanoyl-CoA. Reaction R04753. No gene is listed for this step.
17. Decanoyl-CoA + Acetyl-CoA => 3-Oxododecanoyl-CoA. Decanoyl-CoA + Acetyl-CoA <=> CoA + 3-Oxododecanoyl-CoA (R04742, EC 2.3.1.16). Catalysed by acetyl-CoA acyltransferase: EMIHUDRAFT_434807, ACAT1.
18. 3-Oxododecanoyl-CoA <=> (S)-3-Hydroxydodecanoyl-CoA. (S)-3-Hydroxydodecanoyl-CoA + NAD+ <=> 3-Oxododecanoyl-CoA + NADH + H+ (R04741, EC 1.1.1.211). Catalysed by enoyl-CoA hydratase / long-chain 3-hydroxyacyl-CoA dehydrogenase: EMIHUDRAFT_239062, EMIHUDRAFT_436024, EMIHUDRAFT_442209.
19. (S)-3-Hydroxydodecanoyl-CoA <=> 2-trans-Dodecenoyl-CoA. (S)-3-Hydroxydodecanoyl-CoA <=> 2-trans-Dodecenoyl-CoA + H2O (R04170, EC 4.2.1.17). Catalysed by enoyl-CoA hydratase / long-chain 3-hydroxyacyl-CoA dehydrogenase: EMIHUDRAFT_239062, EMIHUDRAFT_436024, EMIHUDRAFT_442209.
20. 2-trans-Dodecenoyl-CoA => Lauroyl-CoA. Reaction R03856. No gene is listed for this step.
21. Lauroyl-CoA + Acetyl-CoA => 3-Oxotetradecanoyl-CoA. Lauroyl-CoA + Acetyl-CoA <=> CoA + 3-Oxotetradecanoyl-CoA (R03858, EC 2.3.1.16). Catalysed by acetyl-CoA acyltransferase: EMIHUDRAFT_434807, ACAT1.
22. 3-Oxotetradecanoyl-CoA <=> (S)-3-Hydroxytetradecanoyl-CoA. (S)-3-Hydroxytetradecanoyl-CoA + NAD+ <=> 3-Oxotetradecanoyl-CoA + NADH (R04739, EC 1.1.1.211). Catalysed by enoyl-CoA hydratase / long-chain 3-hydroxyacyl-CoA dehydrogenase: EMIHUDRAFT_239062, EMIHUDRAFT_436024, EMIHUDRAFT_442209.
23. (S)-3-Hydroxytetradecanoyl-CoA <=> trans-Tetradec-2-enoyl-CoA. (S)-3-Hydroxytetradecanoyl-CoA <=> trans-Tetradec-2-enoyl-CoA + H2O (R04740, EC 4.2.1.17). Catalysed by enoyl-CoA hydratase / long-chain 3-hydroxyacyl-CoA dehydrogenase: EMIHUDRAFT_239062, EMIHUDRAFT_436024, EMIHUDRAFT_442209.
24. trans-Tetradec-2-enoyl-CoA => Tetradecanoyl-CoA. Reaction R03989. No gene is listed for this step.
25. Tetradecanoyl-CoA + Acetyl-CoA => 3-Oxopalmitoyl-CoA. Tetradecanoyl-CoA + Acetyl-CoA <=> CoA + 3-Oxopalmitoyl-CoA (R03991, EC 2.3.1.16). Catalysed by acetyl-CoA acyltransferase: EMIHUDRAFT_434807, ACAT1.
26. 3-Oxopalmitoyl-CoA <=> (S)-3-Hydroxyhexadecanoyl-CoA. (S)-3-Hydroxyhexadecanoyl-CoA + NAD+ <=> 3-Oxopalmitoyl-CoA + NADH + H+ (R04737, EC 1.1.1.211). Catalysed by enoyl-CoA hydratase / long-chain 3-hydroxyacyl-CoA dehydrogenase: EMIHUDRAFT_239062, EMIHUDRAFT_436024, EMIHUDRAFT_442209.
27. (S)-3-Hydroxyhexadecanoyl-CoA <=> trans-Hexadec-2-enoyl-CoA. (S)-3-Hydroxyhexadecanoyl-CoA <=> trans-Hexadec-2-enoyl-CoA + H2O (R04738, EC 4.2.1.17). Catalysed by enoyl-CoA hydratase / long-chain 3-hydroxyacyl-CoA dehydrogenase: EMIHUDRAFT_239062, EMIHUDRAFT_436024, EMIHUDRAFT_442209.
28. trans-Hexadec-2-enoyl-CoA => Palmitoyl-CoA. Reaction R01278. No gene is listed for this step.

## Further reactions
  Palmitoyl-CoA => Hexadecanoic acid. Palmitoyl-CoA + H2O <=> CoA + Hexadecanoic acid (R01274, EC 3.1.2.22). Catalysed by palmitoyl-protein thioesterase: EMIHUDRAFT_118363, EMIHUDRAFT_426418, EMIHUDRAFT_432589, EMIHUDRAFT_449336, EMIHUDRAFT_451284.
  Malonyl-CoA + Very-long-chain acyl-CoA => Very-long-chain 3-oxoacyl-CoA. Very-long-chain acyl-CoA + Malonyl-CoA <=> Very-long-chain 3-oxoacyl-CoA + CO2 + CoA (R10825, EC 2.3.1.199). Catalysed by elongation of very long chain fatty acids protein 6: EMIHUDRAFT_237636, ELO_b (EMIHUDRAFT_43654), EMIHUDRAFT_43684, EMIHUDRAFT_66051, ELO_a (EMIHUDRAFT_70214); elongation of very long chain fatty acids protein 7: EMIHUDRAFT_433098, EMIHUDRAFT_434059, EMIHUDRAFT_443249; 3-ketoacyl-CoA synthase: CHS2 (EMIHUDRAFT_418258), EMIHUDRAFT_439552, CHS1 (EMIHUDRAFT_631877).
  Very-long-chain 3-oxoacyl-CoA => Very-long-chain (3R)-3-hydroxyacyl-CoA. Very-long-chain (3R)-3-hydroxyacyl-CoA + NADP+ <=> Very-long-chain 3-oxoacyl-CoA + NADPH + H+ (R10826, EC 1.1.1.330). Catalysed by 17beta-estradiol 17-dehydrogenase / very-long-chain 3-oxoacyl-CoA reductase: EMIHUDRAFT_414681.

This pathway is Fatty acid elongation - Emiliania huxleyi.
KEGG pathway ehx00062
Class: Metabolism > Lipid metabolism
